Sulfur metabolism in Streptococcus sanguinis SK1057
Subsystem of AGORA2 Streptococcus sanguinis SK1057, a genome-scale metabolic model of Streptococcus sanguinis SK1057, version 2.01. It holds 6 reactions and 11 genes.

1. S-Alkyl-L-cysteine S-oxide alkyl-sulfenate-lyase (ACOASL)
   S-Alkyl-L-cysteine S-oxide <-> 2-aminoacrylic acid + Alkyl sulfenate  (cytosol)
   Genes: HMPREF9394_RS06015 or WP_004186460.1

2. 2-mercaptoethanesulfonate,acetoacetate:NADP+ oxidoreductase (MESAAOR)
   Acetoacetate + Coenzyme M + NADP+ <-> CO2 + NADPH + 2-(2-Oxopropylthio)ethanesulfonate  (cytosol)
   Genes: WP_004185609.1

3. S-Methyl-3-phospho-1-thio-D-glycerate phosphohydrolase (MPTGPH)
   H2O + S-Methyl-3-phospho-1-thio-D-glycerate <-> H+ + S-Methyl-1-thio-D-glycerate + phosphate  (cytosol)
   Genes: HMPREF9394_RS10665 or WP_004184962.1

4. Thioredoxin reductase (EC 1.8.1.9) (TRDRr)
   H+ + NADPH + Oxidized thioredoxin <-> NADP+ + Reduced thioredoxin  (cytosol)
   Genes: HMPREF9394_RS03190 or HMPREF9394_RS08235

5. Thiosulfate thiol sulfurtransferase (TSULST)
   2 Reduced glutathione + thiosulfate(2-) <-> Oxidized glutathione + Hydrogen sulfide + Sulfite  (cytosol)
   Genes: WP_002900306.1 or HMPREF9394_RS05065 or WP_004185459.1 or WP_032911871.1

6. Hydrogen sulfide oxidation (H2SO)
   Hydrogen sulfide + 2 O2 -> 2 H+ + sulfate  (cytosol)

Genes: HMPREF9394_RS06015, WP_004186460.1, WP_004185609.1, HMPREF9394_RS10665, WP_004184962.1, HMPREF9394_RS03190, HMPREF9394_RS08235, WP_002900306.1, HMPREF9394_RS05065, WP_004185459.1, WP_032911871.1